1,6-anhydro-N-acetylmuramate degradation in Starkeya nomas

Class: Amino-sugar metabolism. Proteins placed by automatic annotation (unreviewed entries).

Member: anhydro-N-acetylmuramic acid kinase (EC 2.7.1.170). Genes: anmK (STARVERO_00884, A0A5S9NFK9)
  1,6-anhydro-N-acetyl-beta-muramate + ATP + H2O = N-acetyl-D-muramate 6-phosphate + ADP + H(+) [RHEA:24952]
